# Salvage Pathways of Pyrimidine Deoxyribonucleotides (SMP0478825)

Organism: Lautropia mirabilis ATCC 51599
Category: Metabolite Pathway / Metabolic
Propagated by homology from SMP0002073

## Summary
The pathway begins with the introduction of deoxycytidine into the cytosol, either through a nupG symporter or a nupC symporter. Once inside it is deaminated when reacting with a water molecule, a hydrogen ion and a deoxycytidine deaminase resulting in the release of an ammonium and a deoxyuridine. Deoxyuridine can also be imported through a nupG symporter or a nupC symporter. Deoxyuridine can react with an ATP through a deoxyuridine kinase resulting in the release of a ADP , a hydrogen ion and a dUMP. Deoxyuridine can also react with a phosphate through a uracil phosphorylase resulting in the release of a uracil and a deoxy-alpha-D-ribose 1-phosphate. This compound in turn reacts with a thymine through a thymidine phosphorylase resulting in the release of a phosphate and a thymidine. Thymidine in turn reacts with an ATP through a thymidine kinase resulting in a release of an ADP, a hydrogen ion and a dTMP

## Proteins
Chromosomal replication initiator protein DnaA; Kinase

## Genes in the diagram
HMPREF0551_0609, HMPREF0551_2295, dnaA, HMPREF0551_1178, thiD

## Compounds and other labels in the diagram
5-Thymidylic acid; Adenosine diphosphate; Adenosine triphosphate; Amino acid; Ammonium; Chromosomal replication initiator protein DnaA; Deoxycytidine; Deoxyribose 1-phosphate; Deoxyuridine; Hydrogen Ion; Magnesium; Phosphate; Protein; Thymidine; Thymine; Uracil; Water